A KEGG organism pathway
Organism: Aeromonas bestiarum (Prokaryotes > Bacteria > other Gammaproteobacteria > Aeromonas)
The steps and any description are KEGG's general ones. This genome's genes are matched to them by orthology.

Genes
* IU367_12175: 3'-5' exonuclease [K02342; EC 2.7.7.7]
* dnaQ (IU367_14120): DNA polymerase III subunit epsilon [K02342; EC 2.7.7.7]
* dnaE (IU367_16025): DNA polymerase III subunit alpha [K02337; EC 2.7.7.7]
* dnaX (IU367_11230): DNA polymerase III subunit gamma/tau [K02343; EC 2.7.7.7]
* holB (IU367_11005): DNA polymerase III subunit delta' [K02341; EC 2.7.7.7]
* holA (IU367_05230): DNA polymerase III subunit delta [K02340; EC 2.7.7.7]
* IU367_18100: DNA polymerase III subunit psi [K02344; EC 2.7.7.7]
* IU367_03015: DNA polymerase III subunit chi [K02339; EC 2.7.7.7]
* dnaN (IU367_00010): DNA polymerase III subunit beta [K02338; EC 2.7.7.7]
* dnaB (IU367_16620): replicative DNA helicase [K02314; EC 5.6.2.3]
* IU367_17570: DNA primase [K02316; EC 2.7.7.101]
* IU367_19980: single-stranded DNA-binding protein [K03111]
* rnhA (IU367_14125): ribonuclease HI [K03469; EC 3.1.26.4]
* rnhB (IU367_16030): ribonuclease HII [K03470; EC 3.1.26.4]
* polA (IU367_00620): DNA polymerase I [K02335; EC 2.7.7.7]
* ligA (IU367_15835): NAD-dependent DNA ligase LigA [K01972; EC 6.5.1.2]

This pathway is DNA replication - Aeromonas bestiarum.
KEGG pathway abes03030
Class: Genetic Information Processing > Replication and repair
